Organism: Rhodopirellula baltica SH 1. Proteins placed by automatic annotation (unreviewed entries).

Sub-pathway: coproporphyrinogen-III from 5-aminolevulinate
Step 1 of 4: porphobilinogen synthase (EC 4.2.1.24). Genes: RB1856 (Q7UWR2)
  2 5-aminolevulinate = porphobilinogen + 2 H2O + H(+) [RHEA:24064]
Step 4 of 4: uroporphyrinogen decarboxylase (EC 4.1.1.37). Genes: uroD (RB7803, Q7UN37)
  uroporphyrinogen III + 4 H(+) = coproporphyrinogen III + 4 CO2 [RHEA:19865]

Pathway: protoporphyrin-IX biosynthesis (porphyrin-containing compound metabolism) in Rhodopirellula baltica SH 1.
